Cellular respiration > tricarboxylic acid cycle > succinate dehydrogenase complex > assembly > flavinylation factor (SDHAF2)
Solanum tuberosum, MapMan bin assignment (PLAZA 5.0)

Identifier: 2.3.6.2.1
Parent bin: Cellular respiration > tricarboxylic acid cycle > succinate dehydrogenase complex > assembly

Genes assigned to this bin (1):
- LOC102604677 (succinate dehydrogenase assembly factor 2, mitochondrial)
